A KEGG organism pathway
Organism: Microbacterium foliorum (Prokaryotes > Bacteria > Actinomycetota > Microbacterium)
Genes are placed on KEGG's reference pathway by orthology. The organism may not use every step.

[Genes]
  DXT68_05470: DNA polymerase III subunit epsilon [K02342; EC 2.7.7.7]
  DXT68_07960: 3'-5' exonuclease [K02342; EC 2.7.7.7]
  DXT68_10460: DNA polymerase III subunit alpha [K02337; EC 2.7.7.7]
  dnaX (DXT68_12735): DNA polymerase III subunit gamma/tau [K02343; EC 2.7.7.7]
  DXT68_12615: DNA polymerase III subunit delta' [K02341; EC 2.7.7.7]
  DXT68_09815: DNA polymerase III subunit delta [K02340; EC 2.7.7.7]
  DXT68_00010: DNA polymerase III subunit beta [K02338; EC 2.7.7.7]
  dnaB (DXT68_16525): replicative DNA helicase [K02314; EC 5.6.2.3]
  DXT68_09640: DNA primase [K02316; EC 2.7.7.101]
  ssb (DXT68_16540): single-stranded DNA-binding protein [K03111]
  ssb (DXT68_07845): single-stranded DNA-binding protein [K03111]
  DXT68_01550: ribonuclease HI [K03469; EC 3.1.26.4]
  DXT68_07630: ribonuclease HII [K03470; EC 3.1.26.4]
  DXT68_08275: DNA polymerase I [K02335; EC 2.7.7.7]
  DXT68_07750: NAD-dependent DNA ligase LigA [K01972; EC 6.5.1.2]

The pathway described above: DNA replication - Microbacterium foliorum
KEGG pathway mfol03030
Class: Genetic Information Processing > Replication and repair
